Pathway: Sulfur relay system - Coprococcus sp. ART55/1
KEGG pathway coo04122
Organism: Coprococcus sp. ART55/1 (Prokaryotes > Bacteria > Clostridia > Coprococcus)
The steps and any description are KEGG's general ones. This genome's genes are matched to them by orthology.
Class: Genetic Information Processing > Folding, sorting and degradation

[Interactions and regulation (reference wiring, genes placed by orthology)]
  CCU_00690 [iscS]/CCU_27710 [iscS] activates CCU_00680 [thiI].

[Genes]
  CCU_00690: Cysteine sulfinate desulfinase/cysteine desulfurase and related enzymes [K04487; EC 2.8.1.7]
  CCU_27710: cysteine desulfurase NifS [K04487; EC 2.8.1.7]
  CCU_00680: thiazole biosynthesis/tRNA modification protein ThiI [K03151; EC 2.8.1.4]
  CCU_03330: sulfur carrier protein ThiS [K03154]
  CCU_23360: thiamine biosynthesis protein ThiS [K03154]
  CCU_23380: Predicted metal-dependent protease of the PAD1/JAB1 superfamily [K21140; EC 3.13.1.6]
